MCOLN1
Organism: Homo sapiens

Predicted complexes listed under this subunit:
LY6D, MCOLN2, MCOLN1 [hu.MAP3]
LY6D, MCOLN2, MCOLN1, OSGEPL1 [hu.MAP3]